Organism: Trichoderma guizhouense. Proteins placed by automatic annotation (unreviewed entries).

Sub-pathway: chorismate from D-erythrose 4-phosphate and phosphoenolpyruvate
Step 1 of 7: 3-deoxy-7-phosphoheptulonate synthase (EC 2.5.1.54). Genes: A0O28_0101730 (A0A1T3CA27)
  D-erythrose 4-phosphate + phosphoenolpyruvate + H2O = 7-phospho-2-dehydro-3-deoxy-D-arabino-heptonate + phosphate [RHEA:14717]
Step 6 of 7: 3-phosphoshikimate 1-carboxyvinyltransferase (EC 2.5.1.19); 3-dehydroquinate synthase (EC 4.2.3.4); 3-dehydroquinate dehydratase (EC 4.2.1.10); shikimate dehydrogenase (NADP(+)) (EC 1.1.1.25); shikimate kinase (EC 2.7.1.71). Genes: A0O28_0067240 (A0A1T3CZR4)
  3-phosphoshikimate + phosphoenolpyruvate = 5-O-(1-carboxyvinyl)-3-phosphoshikimate + phosphate [RHEA:21256]
  7-phospho-2-dehydro-3-deoxy-D-arabino-heptonate = 3-dehydroquinate + phosphate [RHEA:21968]
  3-dehydroquinate = 3-dehydroshikimate + H2O [RHEA:21096]
  shikimate + NADP(+) = 3-dehydroshikimate + NADPH + H(+) [RHEA:17737]
  shikimate + ATP = 3-phosphoshikimate + ADP + H(+) [RHEA:13121]

Not placed at a step:
Other members. Genes: A0O28_0053270 (A0A1T3CF23)

Pathway: chorismate biosynthesis (metabolic intermediate biosynthesis) in Trichoderma guizhouense.
